Pathway: Virion - Ebolavirus, Lyssavirus and Morbillivirus - Propithecus coquereli (Coquerel's sifaka)
KEGG pathway pcoq03265
Organism: Propithecus coquereli (Coquerel's sifaka) (Eukaryotes > Animals > Mammals > Primates)
Derived from the reference map by orthology, which does not show that the pathway is active here.
Class: Genetic Information Processing > Information processing in viruses

Genes:
NGFR (105825293): tumor necrosis factor receptor superfamily member 16 [K02583]
CD46 (105805868): membrane cofactor protein isoform X1 [K04007]
CHRNA1 (105815548): nicotinic acetylcholine receptor alpha-1 [K04803]
NCAM1 (105822247): neural cell adhesion molecule 1 isoform X1 [K06491]
SLAMF1 (105806428): signaling lymphocytic activation molecule family member 1 [K06536]
105807760: C-type lectin domain family 4 member L/M [K06563]
NECTIN4 (105806419): nectin-4 [K06593]
ASGR1 (105819435): asialoglycoprotein receptor 1 isoform X1 [K10063]
NPC1 (105825017): Niemann-Pick C1 protein [K12385]
FCGR2B (105806465): low affinity immunoglobulin gamma Fc region receptor II-b [K12560]
